One subsystem of EMBL GEMs Streptomyces violens NRRL ISP 5597, a genome-scale metabolic model of Streptomyces violens NRRL ISP 5597: 10 reactions and 7 genes.
The model file names no subsystems; reactions are grouped by the subsystem or pathway that their identifiers have in BiGG, VMH, KEGG or MetaCyc, so a group may be only a fragment of its pathway.

- Agmatine + H2O → H+ + Ammonium + N-Carbamoylputrescine in the cytosol. Agmatine deaminase (EC 3.5.3.12), no gene assigned.
- 2 H+ + 2 H2O + N-Carbamoylputrescine → Bicarbonate + Ammonium + Putrescine in the cytosol. N-carbamoylputrescine amidohydrolase, encoded by WP_030252736.1.
- Allantoin + H2O → Allantoate + H+ in the cytosol. Allantoinase (EC 3.5.2.5), encoded by WP_030252627.1.
- CO2 + 5,10-Methylenetetrahydrofolate + NADH + Ammonium → Glycine + NAD+ + 5,6,7,8-Tetrahydrofolate in the cytosol. GLYCL 2 (EC 2.1.2.10), encoded by WP_030263652.1 or WP_051831348.1.
- CO2 + H2O ⇌ Carbonic acid in the cytosol. Carboxylic acid dissociation, encoded by WP_030255312.1 or WP_078600614.1.
- Ubiquinol-8 [cytosol] + Nitrate [periplasm] → Ubiquinone-8 [cytosol] + H2O [periplasm] + Nitrite [periplasm]. Nitrate reductase (Ubiquinol-8), no gene assigned.
- 3 Ubiquinol-8 [cytosol] + 2 H+ [periplasm] + Nitrite [periplasm] → 3 Ubiquinone-8 [cytosol] + 2 H2O [periplasm] + Ammonium [periplasm]. Nitrite Reductase (Ubiquinole-8, periplasm), no gene assigned.
- NADH + 2 Nitric oxide + 2 O2 → H+ + NAD+ + 2 Nitrate in the cytosol. Nitric oxide dioxygenase (EC 1.14.12.17), encoded by WP_030255579.1.
- NADPH + 2 Nitric oxide + 2 O2 → H+ + NADP+ + 2 Nitrate in the cytosol. Nitric oxide dioxygenase (EC 1.14.12.17), encoded by WP_030255579.1.
- 2 H+ + H2O + (-)-Ureidoglycolate → CO2 + Glyoxylate + 2 Ammonium in the cytosol. Ureidoglycolate hydrolase (EC 3.5.3.19), no gene assigned.

Genes: WP_030252627.1, WP_030252736.1, WP_030263652.1, WP_051831348.1, WP_030255312.1, WP_078600614.1, WP_030255579.1

Subsystem: Nitrogen metabolism